Organism: Porphyromonas gingivicanis. Proteins placed by automatic annotation (unreviewed entries).

Other members. Genes: HQ36_03200 (A0A0A2GBX7)

Pathway: purine nucleoside salvage (purine metabolism) in Porphyromonas gingivicanis.
